Organism: Mus musculus (translated from human by orthology)
Evidence: text mining, prediction, high-throughput screens or automatic expansion of pathway diagrams; not curated as such by hand

Text-mined or predicted regulation:
Transcription factors without a cited paper, each regulates transcription of [this gene product]: Atf1, Atf2, Atf3, Bach1, [this gene product], Bcl6, E2f6, Fosl1, Fosl2, Foxk1, Foxo1, Foxp2, Gata1, Hoxa9, Irf4, Jun, Junb, Jund, Maf, Mafb, Maff, Mafg, Mef2a, Meis1, Myb, Nfe2, Nfe2l1, Nfe2l2, Onecut1, Otx2, Setdb1, Six2, Smad3, Sox2, Stat5b, Tcf12, Tcf7l2, Tead4, Terf1, Znf318 [ReMap, DoRothEA confidence D]; Cebpa, Ctcf, Egr1, Esr1, Ets1, Foxa1, Gata2, Hnf4a, Mitf, Prdm14, Runx1, Spi1, Tfap2c [PAZAR, DoRothEA confidence D]; Fos, Gata3, Tal1 [PAZAR, ReMap, DoRothEA confidence B]; Foxp1 [ARACNe-GTEx, PAZAR, ReMap, DoRothEA confidence B]; Mafk [ARACNe-GTEx, ReMap, DoRothEA confidence C]; Pdx1 [JASPAR, ReMap, DoRothEA confidence C]; Stat1 [HOCOMOCO, JASPAR, PAZAR, DoRothEA confidence C]

Target: Bach2
Identifier: P97303
Protein name: Transcription regulator protein BACH2